A KEGG organism pathway
Organism: Utexia brackfieldae (Prokaryotes > Bacteria > other Gammaproteobacteria > Utexia)
The steps and any description are KEGG's general ones. This genome's genes are matched to them by orthology.
Only part of this genome's gene assignments is listed here.

Genes:
- rpoD (RHO15_00235): RNA polymerase primary sigma factor [K03086]

The pathway described above: Flagellar assembly - Utexia brackfieldae
KEGG pathway ubr02040
Class: Cellular Processes > Cell motility
